Borrelia miyamotoi Y14T18
=========================

Carbohydrate-active enzymes of this genome, by CAZy family (locus or protein name [GenBank protein]).
Taxonomy ID: 47466
Lineage: cellular organisms; Bacteria; Pseudomonadati; Spirochaetota; Spirochaetia; Spirochaetales; Borreliaceae; Borrelia
Glycoside Hydrolases (GH) in 5 proteins; GlycosylTransferases (GT) in 6 proteins; Carbohydrate Esterases (CE) in 1 proteins; Carbohydrate-Binding Modules (CBM) in 3 proteins

GH3 (1): BmIO_00621 (NagZ) [BCR21213.1]
GH23 (1): BmIO_00257 [BCR20869.1]
GH63 (1): BmIO_00373 [BCR20985.1]
GH77 (1): BmIO_00159 (MalQ) [BCR20775.1]
GHnc (1): BmIO_00530 [BCR21131.1]
GT4 (1): BmIO_00456 [BCR21061.1]
GT28 (1): BmIO_00777 (MurG) [BCR21360.1]
GT51 (1): BmIO_00740 (MrcA) [BCR21326.1]
GT119 (2): BmIO_00727 (RodA) [BCR21313.1]; BmIO_00300 (Ftsw_1) [BCR20912.1]
GTnc (1): BmIO_00671 [BCR21260.1]
CE9 (1): BmIO_00146 (NagA) [BCR20762.1]
CBM50 (1): BmIO_00772 [BCR21355.1]
CBM50+CBM50 (1): BmIO_00260 [BCR20872.1]
CBM50+CBM50+CBM50+CBM50+CBM50 (1): BmIO_00627 [BCR21218.1]